One subsystem of EMBL GEMs Desulfonatronovibrio magnus AHT22, a genome-scale metabolic model of Desulfonatronovibrio magnus AHT22: 121 reactions and 51 genes.
The model file names no subsystems; reactions are grouped by the subsystem or pathway that their identifiers have in BiGG, VMH, KEGG or MetaCyc, so a group may be only a fragment of its pathway.

reaction | equation | compartment | EC | gene rule | PMID
3-oxoacyl-[acyl-carrier-protein] reductase (n-C4:0) | Acetoacetyl-ACP + H+ + NADPH <=> (3R)-3-Hydroxyacyl-[acyl-carrier protein] + NADP+ | cytosol | 1.1.1.100 | WP_045216732.1 or WP_045217016.1 or WP_084591184.1 | -
3-hydroxyacyl-[acyl-carrier-protein] dehydratase (n-C4:0) | (3R)-3-Hydroxyacyl-[acyl-carrier protein] => But-2-enoyl-[acyl-carrier protein] + H2O | cytosol | 4.2.1.58 | WP_045211023.1 | -
Enoyl-[acyl-carrier-protein] reductase (NADH) (n-C4:0) | But-2-enoyl-[acyl-carrier protein] + H+ + NADH => Butyryl-ACP (n-C4:0ACP) + NAD+ | cytosol | 2.3.1.- | WP_045216774.1 | -
3-oxoacyl-[acyl-carrier-protein] synthase (n-C6:0) | Butyryl-ACP (n-C4:0ACP) + H+ + Malonyl-[acyl-carrier protein] => 3-Oxohexanoyl-[acyl-carrier protein] + Acyl carrier protein + CO2 | cytosol | 2.3.1.86 | WP_045216730.1 or WP_045216849.1 or WP_045217512.1 | -
3-oxoacyl-[acyl-carrier-protein] reductase (n-C6:0) | 3-Oxohexanoyl-[acyl-carrier protein] + H+ + NADPH <=> (R)-3-Hydroxyhexanoyl-[acyl-carrier protein] + NADP+ | cytosol | 2.3.1.86 | WP_045216732.1 or WP_045217016.1 or WP_084591184.1 | -
3-hydroxyacyl-[acyl-carrier-protein] dehydratase (n-C6:0) | (R)-3-Hydroxyhexanoyl-[acyl-carrier protein] => H2O + Trans-Hex-2-enoyl-[acyl-carrier protein] | cytosol | 4.2.1.59 | WP_045211023.1 | -
Enoyl-[acyl-carrier-protein] reductase (NADH) (n-C6:0) | H+ + NADH + Trans-Hex-2-enoyl-[acyl-carrier protein] => Hexanoyl-ACP (n-C6:0ACP) + NAD+ | cytosol | 2.3.1.- | WP_045216774.1 | -
3-oxoacyl-[acyl-carrier-protein] synthase (n-C8:0) | H+ + Hexanoyl-ACP (n-C6:0ACP) + Malonyl-[acyl-carrier protein] => 3-Oxooctanoyl-[acyl-carrier protein] + Acyl carrier protein + CO2 | cytosol | 2.3.1.86 | WP_045216730.1 or WP_045216849.1 or WP_045217512.1 | -
3-oxoacyl-[acyl-carrier-protein] reductase (n-C8:0) | 3-Oxooctanoyl-[acyl-carrier protein] + H+ + NADPH <=> (R)-3-Hydroxyoctanoyl-[acyl-carrier protein] + NADP+ | cytosol | 2.3.1.86 | WP_045216732.1 or WP_045217016.1 or WP_084591184.1 | -
3-hydroxyacyl-[acyl-carrier-protein] dehydratase (n-C8:0) | (R)-3-Hydroxyoctanoyl-[acyl-carrier protein] => H2O + Trans-Oct-2-enoyl-[acyl-carrier protein] | cytosol | 4.2.1.59 | WP_045211023.1 | -
Enoyl-[acyl-carrier-protein] reductase (NADH) (n-C8:0) | H+ + NADH + Trans-Oct-2-enoyl-[acyl-carrier protein] => NAD+ + Octanoyl-ACP (n-C8:0ACP) | cytosol | 2.3.1.- | WP_045216774.1 | -
3-oxoacyl-[acyl-carrier-protein] synthase (n-C10:0) | H+ + Malonyl-[acyl-carrier protein] + Octanoyl-ACP (n-C8:0ACP) => 3-Oxodecanoyl-[acyl-carrier protein] + Acyl carrier protein + CO2 | cytosol | 2.3.1.86 | WP_045216730.1 or WP_045216849.1 or WP_045217512.1 | -
3-oxoacyl-[acyl-carrier-protein] reductase (n-C10:0) | 3-Oxodecanoyl-[acyl-carrier protein] + H+ + NADPH <=> (R)-3-Hydroxydecanoyl-[acyl-carrier protein] + NADP+ | cytosol | 2.3.1.86 | WP_045216732.1 or WP_045217016.1 or WP_084591184.1 | -
3-hydroxyacyl-[acyl-carrier-protein] dehydratase (n-C10:0) | (R)-3-Hydroxydecanoyl-[acyl-carrier protein] => H2O + Trans-Dec-2-enoyl-[acyl-carrier protein] | cytosol | 4.2.1.59 | WP_045211023.1 | -
Enoyl-[acyl-carrier-protein] reductase (NADH) (n-C10:0) | H+ + NADH + Trans-Dec-2-enoyl-[acyl-carrier protein] => Decanoyl-ACP (n-C10:0ACP) + NAD+ | cytosol | 2.3.1.- | WP_045216774.1 | -
3-oxoacyl-[acyl-carrier-protein] synthase (n-C12:0) | Decanoyl-ACP (n-C10:0ACP) + H+ + Malonyl-[acyl-carrier protein] => 3-Oxododecanoyl-[acyl-carrier protein] + Acyl carrier protein + CO2 | cytosol | 2.3.1.86 | WP_045216730.1 or WP_045216849.1 or WP_045217512.1 | -
3-oxoacyl-[acyl-carrier-protein] reductase (n-C12:0) | 3-Oxododecanoyl-[acyl-carrier protein] + H+ + NADPH <=> (R)-3-Hydroxydodecanoyl-[acyl-carrier protein] + NADP+ | cytosol | 2.3.1.86 | WP_045216732.1 or WP_045217016.1 or WP_084591184.1 | -
3-hydroxyacyl-[acyl-carrier-protein] dehydratase (n-C12:0) | (R)-3-Hydroxydodecanoyl-[acyl-carrier protein] => H2O + Trans-Dodec-2-enoyl-[acyl-carrier protein] | cytosol | 4.2.1.59 | WP_045211023.1 | -
Enoyl-[acyl-carrier-protein] reductase (NADH) (n-C12:0) | H+ + NADH + Trans-Dodec-2-enoyl-[acyl-carrier protein] => Dodecanoyl-ACP (n-C12:0ACP) + NAD+ | cytosol | 2.3.1.- | WP_045216774.1 | -
3-oxoacyl-[acyl-carrier-protein] synthase (n-C14:0) | Dodecanoyl-ACP (n-C12:0ACP) + H+ + Malonyl-[acyl-carrier protein] => 3-Oxotetradecanoyl-[acyl-carrier protein] + Acyl carrier protein + CO2 | cytosol | 2.3.1.86 | WP_045216730.1 or WP_045216849.1 or WP_045217512.1 | -
3-oxoacyl-[acyl-carrier-protein] reductase (n-C14:0) | 3-Oxotetradecanoyl-[acyl-carrier protein] + H+ + NADPH <=> (R)-3-Hydroxytetradecanoyl-[acyl-carrier protein] + NADP+ | cytosol | 2.3.1.86 | WP_045216732.1 or WP_045217016.1 or WP_084591184.1 | -
3-hydroxyacyl-[acyl-carrier-protein] dehydratase (n-C14:0) | (R)-3-Hydroxytetradecanoyl-[acyl-carrier protein] => H2O + Trans-Tetradec-2-enoyl-[acyl-carrier protein] | cytosol | 4.2.1.59 | WP_045211023.1 | -
Enoyl-[acyl-carrier-protein] reductase (NADH) (n-C14:0) | H+ + NADH + Trans-Tetradec-2-enoyl-[acyl-carrier protein] => Myristoyl-ACP (n-C14:0ACP) + NAD+ | cytosol | 2.3.1.- | WP_045216774.1 | -
3-oxoacyl-[acyl-carrier-protein] synthase (n-C16:0) | H+ + Malonyl-[acyl-carrier protein] + Myristoyl-ACP (n-C14:0ACP) => 3-Oxohexadecanoyl-[acyl-carrier protein] + Acyl carrier protein + CO2 | cytosol | 2.3.1.86 | WP_045216730.1 or WP_045216849.1 or WP_045217512.1 | -
3-oxoacyl-[acyl-carrier-protein] reductase (n-C16:0) | 3-Oxohexadecanoyl-[acyl-carrier protein] + H+ + NADPH <=> R-3-hydroxypalmitoyl-[acyl-carrier protein] + NADP+ | cytosol | 2.3.1.86 | WP_045216732.1 or WP_045217016.1 or WP_084591184.1 | -
3-hydroxyacyl-[acyl-carrier-protein] dehydratase (n-C16:0) | R-3-hydroxypalmitoyl-[acyl-carrier protein] => H2O + Trans-Hexadec-2-enoyl-[acyl-carrier protein] | cytosol | 4.2.1.59 | WP_045211023.1 | -
Enoyl-[acyl-carrier-protein] reductase (NADH) (n-C16:0) | H+ + NADH + Trans-Hexadec-2-enoyl-[acyl-carrier protein] => NAD+ + Palmitoyl-ACP (n-C16:0ACP) | cytosol | 1.3.1.9 | WP_045216774.1 | -
3-oxoacyl-[acyl-carrier-protein] synthase (n-C18:0) | H+ + Malonyl-[acyl-carrier protein] + Palmitoyl-ACP (n-C16:0ACP) => 3-Oxooctadecanoyl-[acyl-carrier protein] + Acyl carrier protein + CO2 | cytosol | 2.3.1.41 | WP_045216730.1 or WP_045216849.1 or WP_045217512.1 | -
3-oxoacyl-[acyl-carrier-protein] reductase (n-C18:0) | 3-Oxooctadecanoyl-[acyl-carrier protein] + H+ + NADPH <=> (R)-3-Hydroxyoctadecanoyl-[acyl-carrier protein] + NADP+ | cytosol | 1.1.1.100 | WP_045216732.1 or WP_045217016.1 or WP_084591184.1 | -
3-hydroxyacyl-[acyl-carrier-protein] dehydratase (n-C18:0) | (R)-3-Hydroxyoctadecanoyl-[acyl-carrier protein] => H2O + Trans-octadec-2-enoyl-[acyl-carrier protein] | cytosol | 4.2.1.61 | WP_045211023.1 | -
Enoyl-[acyl-carrier-protein] reductase (NADH) (n-C18:0) | H+ + NADH + Trans-octadec-2-enoyl-[acyl-carrier protein] => NAD+ + Octadecanoyl-ACP (n-C18:0ACP) | cytosol | 1.3.1.9 | WP_045216774.1 | -
Enoyl-[acyl-carrier-protein] reductase (NADPH) (n-C18:0) | H+ + NADPH + Trans-octadec-2-enoyl-[acyl-carrier protein] => NADP+ + Octadecanoyl-ACP (n-C18:0ACP) | cytosol | 1.3.1.10 | WP_045216774.1 | -
Acyl-[acyl-carrier-protein] synthetase (n-C14:0) | Acyl carrier protein + ATP + Tetradecanoate (n-C14:0) => AMP + Myristoyl-ACP (n-C14:0ACP) + Diphosphate | cytosol | 6.2.1.20 | WP_045217145.1 or WP_084591101.1 or (WP_045216733.1 and WP_084591101.1) | -
Acyl-[acyl-carrier-protein] synthetase  (n-C14:1) | Acyl carrier protein + ATP + Tetradecenoate (n-C14:1) => AMP + Diphosphate + Cis-tetradec-7-enoyl-[acyl-carrier protein] (n-C14:1) | cytosol | 6.2.1.20 | WP_045217145.1 or WP_084591101.1 or (WP_045216733.1 and WP_084591101.1) | -
3-oxoacyl-[acyl-carrier-protein] synthase (n-C16:1) | H+ + Malonyl-[acyl-carrier protein] + Cis-tetradec-7-enoyl-[acyl-carrier protein] (n-C14:1) => 3-oxo-cis-palm-9-eoyl-[acyl-carrier protein] + Acyl carrier protein + CO2 | cytosol | 2.3.1.41 | WP_045216730.1 or WP_045216849.1 or WP_045217512.1 | -
3-oxoacyl-[acyl-carrier-protein] reductase (n-C16:1) | 3-oxo-cis-palm-9-eoyl-[acyl-carrier protein] + H+ + NADPH => (R)-3-hydroxy-cis-palm-9-eoyl-[acyl-carrier protein] + NADP+ | cytosol | 1.1.1.100 | WP_045216732.1 or WP_045217016.1 or WP_084591184.1 | -
3-hydroxyacyl-[acyl-carrier-protein] dehydratase (n-C16:1) | (R)-3-hydroxy-cis-palm-9-eoyl-[acyl-carrier protein] => H2O + Trans-3-cis-9-palmitoleoyl-[acyl-carrier protein] | cytosol | 4.2.1.61 | WP_045211023.1 | -
Enoyl-[acyl-carrier-protein] reductase (NADH) (n-C16:1) | H+ + NADH + Trans-3-cis-9-palmitoleoyl-[acyl-carrier protein] => Cis-hexadec-9-enoyl-[acyl-carrier protein] (n-C16:1) + NAD+ | cytosol | 1.3.1.9 | WP_045216774.1 | -
3-oxoacyl-[acyl-carrier-protein] synthase (n-C18:1) | H+ + Cis-hexadec-9-enoyl-[acyl-carrier protein] (n-C16:1) + Malonyl-[acyl-carrier protein] => 3-oxo-cis-vacc-11-enoyl-[acyl-carrier protein] + Acyl carrier protein + CO2 | cytosol | 2.3.1.179 | WP_045216730.1 or WP_045216849.1 or WP_045217512.1 | -
3-oxoacyl-[acyl-carrier-protein] reductase (n-C18:1) | 3-oxo-cis-vacc-11-enoyl-[acyl-carrier protein] + H+ + NADPH => (R)-3-hydroxy-cis-vacc-11-enoyl-[acyl-carrier protein] + NADP+ | cytosol | 1.1.1.100 | WP_045216732.1 or WP_045217016.1 or WP_084591184.1 | -
3-hydroxyacyl-[acyl-carrier-protein] dehydratase (n-C18:1) | (R)-3-hydroxy-cis-vacc-11-enoyl-[acyl-carrier protein] => H2O + Trans-3-cis-11-vacceoyl-[acyl-carrier protein] | cytosol | 4.2.1.61 | WP_045211023.1 | -
Enoyl-[acyl-carrier-protein] reductase (NADH) (n-C18:1) | H+ + NADH + Trans-3-cis-11-vacceoyl-[acyl-carrier protein] => NAD+ + Cis-octadec-11-enoyl-[acyl-carrier protein] (n-C18:1) | cytosol | 1.3.1.9 | WP_045216774.1 | -
Enoyl-[acyl-carrier-protein] reductase (NADPH) (n-C18:1) | H+ + NADPH + Trans-3-cis-11-vacceoyl-[acyl-carrier protein] => NADP+ + Cis-octadec-11-enoyl-[acyl-carrier protein] (n-C18:1) | cytosol | 1.3.1.10 | WP_045216774.1 | -
Acyl-[acyl-carrier-protein] synthetase  (n-C16:0) | Acyl carrier protein + ATP + Hexadecanoate (n-C16:0) => AMP + Palmitoyl-ACP (n-C16:0ACP) + Diphosphate | cytosol | 6.2.1.20 | WP_045217145.1 or WP_084591101.1 or (WP_045216733.1 and WP_084591101.1) | -
Acyl-[acyl-carrier-protein] synthetase  (n-C16:1) | Acyl carrier protein + ATP + Hexadecenoate (n-C16:1) => AMP + Cis-hexadec-9-enoyl-[acyl-carrier protein] (n-C16:1) + Diphosphate | cytosol | - | WP_045217145.1 or WP_084591101.1 or (WP_045216733.1 and WP_084591101.1) | -
Acyl-[acyl-carrier-protein] synthetase  (n-C18:1) | Acyl carrier protein + ATP + Octadecenoate (n-C18:1) => AMP + Cis-octadec-11-enoyl-[acyl-carrier protein] (n-C18:1) + Diphosphate | cytosol | - | WP_045217145.1 or WP_084591101.1 or (WP_045216733.1 and WP_084591101.1) | -
Acyl-[acyl-carrier-protein] synthetase  (n-C18:0) | Acyl carrier protein + ATP + Octadecanoate (n-C18:0) => AMP + Octadecanoyl-ACP (n-C18:0ACP) + Diphosphate | cytosol | 6.2.1.20 | WP_045217145.1 or WP_084591101.1 or (WP_045216733.1 and WP_084591101.1) | -
Acyl-[acyl-carrier-protein] synthetase  (n-C12:0) | Acyl carrier protein + ATP + Dodecanoate (n-C12:0) => AMP + Dodecanoyl-ACP (n-C12:0ACP) + Diphosphate | cytosol | 6.2.1. | WP_045217145.1 or WP_084591101.1 or (WP_045216733.1 and WP_084591101.1) | -
Acyl-[acyl-carrier-protein] synthetase  (n-C10:0) | Acyl carrier protein + ATP + Decanoate (n-C10:0) => AMP + Decanoyl-ACP (n-C10:0ACP) + Diphosphate | cytosol | 6.2.1.20 | WP_045217145.1 or WP_084591101.1 or (WP_045216733.1 and WP_084591101.1) | -
Acyl-[acyl-carrier-protein] synthetase  (n-C8:0) | Acyl carrier protein + ATP + Octanoate (n-C8:0) => AMP + Octanoyl-ACP (n-C8:0ACP) + Diphosphate | cytosol | 6.2.1. | WP_045217145.1 or WP_084591101.1 or (WP_045216733.1 and WP_084591101.1) | -
Enoyl-[acyl-carrier-protein] reductase (NADPH) (n-C16:1) | H+ + NADPH + Trans-3-cis-9-palmitoleoyl-[acyl-carrier protein] => Cis-hexadec-9-enoyl-[acyl-carrier protein] (n-C16:1) + NADP+ | cytosol | 1.3.1.10 | WP_045216774.1 | -
Enoyl-[acyl-carrier-protein] reductase (NADPH) (n-C16:0) | H+ + NADPH + Trans-Hexadec-2-enoyl-[acyl-carrier protein] => NADP+ + Palmitoyl-ACP (n-C16:0ACP) | cytosol | 1.3.1.10 | WP_045216774.1 | -
Enoyl-[acyl-carrier-protein] reductase (NADPH) (n-C14:0) | H+ + NADPH + Trans-Tetradec-2-enoyl-[acyl-carrier protein] => Myristoyl-ACP (n-C14:0ACP) + NADP+ | cytosol | 2.3.1.86 | WP_045216774.1 | -
Enoyl-[acyl-carrier-protein] reductase (NADPH) (n-C12:0) | H+ + NADPH + Trans-Dodec-2-enoyl-[acyl-carrier protein] => Dodecanoyl-ACP (n-C12:0ACP) + NADP+ | cytosol | 2.3.1.86 | WP_045216774.1 | -
Enoyl-[acyl-carrier-protein] reductase (NADPH) (n-C10:0) | H+ + NADPH + Trans-Dec-2-enoyl-[acyl-carrier protein] => Decanoyl-ACP (n-C10:0ACP) + NADP+ | cytosol | 2.3.1.86 | WP_045216774.1 | -
Trans-2-decenoyl-ACP isomerase | Trans-Dec-2-enoyl-[acyl-carrier protein] <=> Cis-dec-3-enoyl-[acyl-carrier protein] (n-C10:1) | cytosol | - | WP_045211023.1 | -
3-oxoacyl-[acyl-carrier-protein] synthase (n-C12:1) | Cis-dec-3-enoyl-[acyl-carrier protein] (n-C10:1) + H+ + Malonyl-[acyl-carrier protein] => 3-oxo-cis-dodec-5-enoyl-[acyl-carrier protein] + Acyl carrier protein + CO2 | cytosol | 2.3.1.41 | WP_045216730.1 or WP_045216849.1 or WP_045217512.1 | -
3-oxoacyl-[acyl-carrier-protein] reductase (n-C12:1) | 3-oxo-cis-dodec-5-enoyl-[acyl-carrier protein] + H+ + NADPH => (R)-3-hydroxy-cis-dodec-5-enoyl-[acyl-carrier protein] + NADP+ | cytosol | 1.1.1.100 | WP_045216732.1 or WP_045217016.1 or WP_084591184.1 | -
3-hydroxyacyl-[acyl-carrier-protein] dehydratase (n-C12:1) | (R)-3-hydroxy-cis-dodec-5-enoyl-[acyl-carrier protein] => H2O + Trans-3-cis-5-dodecenoyl-[acyl-carrier protein] | cytosol | 4.2.1.61 | WP_045211023.1 | -
Enoyl-[acyl-carrier-protein] reductase (NADH) (n-C12:1) | H+ + NADH + Trans-3-cis-5-dodecenoyl-[acyl-carrier protein] => Cis-dodec-5-enoyl-[acyl-carrier protein] (n-C12:1) + NAD+ | cytosol | 1.3.1.9 | WP_045216774.1 | -
3-oxoacyl-[acyl-carrier-protein] synthase (n-C14:1) | Cis-dodec-5-enoyl-[acyl-carrier protein] (n-C12:1) + H+ + Malonyl-[acyl-carrier protein] => 3-oxo-cis-myristol-7-eoyl-[acyl-carrier protein] + Acyl carrier protein + CO2 | cytosol | 2.3.1.41 | WP_045216730.1 or WP_045216849.1 or WP_045217512.1 | -
3-oxoacyl-[acyl-carrier-protein] reductase (n-C14:1) | 3-oxo-cis-myristol-7-eoyl-[acyl-carrier protein] + H+ + NADPH => (R)-3-hydroxy-cis-myristol-7-eoyl-[acyl-carrier protein] + NADP+ | cytosol | 1.1.1.100 | WP_045216732.1 or WP_045217016.1 or WP_084591184.1 | -
3-hydroxyacyl-[acyl-carrier-protein] dehydratase (n-C14:1) | (R)-3-hydroxy-cis-myristol-7-eoyl-[acyl-carrier protein] => H2O + Trans-3-cis-7-myristoleoyl-[acyl-carrier protein] | cytosol | 4.2.1.61 | WP_045211023.1 | -
Enoyl-[acyl-carrier-protein] reductase (NADH) (n-C14:1) | H+ + NADH + Trans-3-cis-7-myristoleoyl-[acyl-carrier protein] => NAD+ + Cis-tetradec-7-enoyl-[acyl-carrier protein] (n-C14:1) | cytosol | 1.3.1.9 | WP_045216774.1 | -
Enoyl-[acyl-carrier-protein] reductase (NADPH) (n-C14:1) | H+ + NADPH + Trans-3-cis-7-myristoleoyl-[acyl-carrier protein] => NADP+ + Cis-tetradec-7-enoyl-[acyl-carrier protein] (n-C14:1) | cytosol | 1.3.1.10 | WP_045216774.1 | -
Enoyl-[acyl-carrier-protein] reductase (NADPH) (n-C12:1) | H+ + NADPH + Trans-3-cis-5-dodecenoyl-[acyl-carrier protein] => Cis-dodec-5-enoyl-[acyl-carrier protein] (n-C12:1) + NADP+ | cytosol | 1.3.1.10 | WP_045216774.1 | -
Enoyl-[acyl-carrier-protein] reductase (NADPH) (n-C8:0) | H+ + NADPH + Trans-Oct-2-enoyl-[acyl-carrier protein] => NADP+ + Octanoyl-ACP (n-C8:0ACP) | cytosol | 2.3.1.86 | WP_045216774.1 | -
Enoyl-[acyl-carrier-protein] reductase (NADPH) (n-C6:0) | H+ + NADPH + Trans-Hex-2-enoyl-[acyl-carrier protein] => Hexanoyl-ACP (n-C6:0ACP) + NADP+ | cytosol | 2.3.1.86 | WP_045216774.1 | -
Enoyl-[acyl-carrier-protein] reductase (NADPH) (n-C4:0) | But-2-enoyl-[acyl-carrier protein] + H+ + NADPH => Butyryl-ACP (n-C4:0ACP) + NADP+ | cytosol | 2.3.1.86 | WP_045216774.1 | -
D-alanine-D-alanine ligase (reversible) | 2 D-Alanine + ATP <=> ADP + D-Alanyl-D-alanine + H+ + Phosphate | cytosol | 6.3.2.4 | WP_045211535.1 or WP_045214022.1 | -
UDP-N-acetylmuramoyl-L-alanyl-D-glutamyl-meso-2,6-diaminopimeloyl-D-alanyl-D-alanine synthetase | D-Alanyl-D-alanine + ATP + UDP-N-acetylmuramoyl-L-alanyl-D-gamma-glutamyl-meso-2,6-diaminopimelate => ADP + H+ + Phosphate + UDP-N-acetylmuramoyl-L-alanyl-D-glutamyl-meso-2,6-diaminopimeloyl-D-alanyl-D-alanine | cytosol | 6.3.2.10 | WP_084591074.1 | -
Phospho-N-acetylmuramoyl-pentapeptide-transferase (meso-2,6-diaminopimelate) | Undecaprenyl phosphate + UDP-N-acetylmuramoyl-L-alanyl-D-glutamyl-meso-2,6-diaminopimeloyl-D-alanyl-D-alanine => Undecaprenyl-diphospho-N-acetylmuramoyl-L-alanyl-D-glutamyl-meso-2,6-diaminopimeloyl-D-alanyl-D-alanine + UMP | cytosol | 2.7.8.13 | WP_045215156.1 | -
UDP-N-acetylglucosamine-N-acetylmuramyl-(pentapeptide)pyrophosphoryl-undecaprenol N-acetylglucosamine transferase | UDP-N-acetyl-D-glucosamine + Undecaprenyl-diphospho-N-acetylmuramoyl-L-alanyl-D-glutamyl-meso-2,6-diaminopimeloyl-D-alanyl-D-alanine => H+ + Undecaprenyl-diphospho-N-acetylmuramoyl-(N-acetylglucosamine)-L-ala-D-glu-meso-2,6-diaminopimeloyl-D-ala-D-ala + UDP | cytosol | 2.4.1.227 | WP_045215152.1 | -
Fatty-acid-CoA ligase (decanoate transport via vectoral Co-A coupling) | ATP [cytosol] + CoA [cytosol] + Decanoate (n-C10:0) [periplasm] + H+ [periplasm] => AMP [cytosol] + Decanoyl-CoA (n-C10:0CoA) [cytosol] + H+ [cytosol] + Diphosphate [cytosol] | several | - | WP_045215172.1 or WP_045216819.1 | -
Fatty-acid-CoA thioesterase (decanoate) | Decanoyl-CoA (n-C10:0CoA) + H2O => CoA + Decanoate (n-C10:0) + H+ | cytosol | 3.1.2.2 | - | -
Fatty-acid-CoA ligase (dodecanoate transport via vectoral Co-A coupling) | ATP [cytosol] + CoA [cytosol] + Dodecanoate (n-C12:0) [periplasm] + H+ [periplasm] => AMP [cytosol] + Dodecanoyl-CoA (n-C12:0CoA) [cytosol] + H+ [cytosol] + Diphosphate [cytosol] | several | - | WP_045215172.1 or WP_045216819.1 | -
Fatty-acid-CoA thioesterase (dodecanoate) | Dodecanoyl-CoA (n-C12:0CoA) + H2O => CoA + Dodecanoate (n-C12:0) + H+ | cytosol | 3.1.2.2 | - | -
Fatty-acid-CoA ligase (tetradecanoate transport via vectoral Co-A coupling) | ATP [cytosol] + CoA [cytosol] + H+ [periplasm] + Tetradecanoate (n-C14:0) [periplasm] => AMP [cytosol] + H+ [cytosol] + Diphosphate [cytosol] + Tetradecanoyl-CoA (n-C14:0CoA) [cytosol] | several | - | WP_045215172.1 or WP_045216819.1 | -
Fatty-acid-CoA thioesterase (tetradecanoate) | H2O + Tetradecanoyl-CoA (n-C14:0CoA) => CoA + H+ + Tetradecanoate (n-C14:0) | cytosol | 3.1.2.2 | - | -
Fatty-acid-CoA ligase (tetradecenoate transport via vectoral Co-A coupling) | ATP [cytosol] + CoA [cytosol] + H+ [periplasm] + Tetradecenoate (n-C14:1) [periplasm] => AMP [cytosol] + H+ [cytosol] + Diphosphate [cytosol] + Tetradecenoyl-CoA (n-C14:1CoA) [cytosol] | several | - | WP_045215172.1 or WP_045216819.1 | -
Fatty-acid-CoA thioesterase (tetradecenoate) | H2O + Tetradecenoyl-CoA (n-C14:1CoA) => CoA + H+ + Tetradecenoate (n-C14:1) | cytosol | - | - | -
Fatty-acid-CoA ligase (hexadecanoate transport via vectoral Co-A coupling) | ATP [cytosol] + CoA [cytosol] + H+ [periplasm] + Hexadecanoate (n-C16:0) [periplasm] => AMP [cytosol] + H+ [cytosol] + Palmitoyl-CoA (n-C16:0CoA) [cytosol] + Diphosphate [cytosol] | several | - | WP_045215172.1 or WP_045216819.1 | -
Fatty-acid-CoA thioesterase (hexadecanoate) | H2O + Palmitoyl-CoA (n-C16:0CoA) => CoA + H+ + Hexadecanoate (n-C16:0) | cytosol | 3.1.2.22 | - | -
Fatty-acid-CoA ligase (hexadecenoate transport via vectoral Co-A coupling) | ATP [cytosol] + CoA [cytosol] + H+ [periplasm] + Hexadecenoate (n-C16:1) [periplasm] => AMP [cytosol] + H+ [cytosol] + Hexadecenoyl-CoA (n-C16:1CoA) [cytosol] + Diphosphate [cytosol] | several | - | WP_045215172.1 or WP_045216819.1 | -
Fatty-acid-CoA thioesterase (hexadecenoate) | H2O + Hexadecenoyl-CoA (n-C16:1CoA) => CoA + H+ + Hexadecenoate (n-C16:1) | cytosol | - | - | -
Fatty-acid-CoA ligase (octadecanoate transport via vectoral Co-A coupling) | ATP [cytosol] + CoA [cytosol] + H+ [periplasm] + Octadecanoate (n-C18:0) [periplasm] => AMP [cytosol] + H+ [cytosol] + Diphosphate [cytosol] + Stearoyl-CoA (n-C18:0CoA) [cytosol] | several | - | WP_045215172.1 or WP_045216819.1 | -
Fatty-acid-CoA thioesterase (octadecanoate) | H2O + Stearoyl-CoA (n-C18:0CoA) => CoA + H+ + Octadecanoate (n-C18:0) | cytosol | 3.1.2.2 | - | -
Fatty-acid-CoA ligase (octadecenoate transport via vectoral Co-A coupling) | ATP [cytosol] + CoA [cytosol] + H+ [periplasm] + Octadecenoate (n-C18:1) [periplasm] => AMP [cytosol] + H+ [cytosol] + Octadecenoyl-CoA (n-C18:1CoA) [cytosol] + Diphosphate [cytosol] | several | - | WP_045215172.1 or WP_045216819.1 | -
Fatty-acid-CoA thioesterase (octadecenoate) | H2O + Octadecenoyl-CoA (n-C18:1CoA) => CoA + H+ + Octadecenoate (n-C18:1) | cytosol | - | - | -
Fatty-acid-CoA ligase (hexanoate transport via vectoral Co-A coupling) | ATP [cytosol] + CoA [cytosol] + H+ [periplasm] + Hexanoate (n-C6:0) [periplasm] => AMP [cytosol] + H+ [cytosol] + Hexanoyl-CoA (n-C6:0CoA) [cytosol] + Diphosphate [cytosol] | several | - | WP_045215172.1 or WP_045216819.1 | -
Fatty-acid-CoA thioesterase (hexanoate) | H2O + Hexanoyl-CoA (n-C6:0CoA) => CoA + H+ + Hexanoate (n-C6:0) | cytosol | - | - | -
Fatty-acid-CoA ligase (octanoate transport via vectoral Co-A coupling) | ATP [cytosol] + CoA [cytosol] + H+ [periplasm] + Octanoate (n-C8:0) [periplasm] => AMP [cytosol] + H+ [cytosol] + Octanoyl-CoA (n-C8:0CoA) [cytosol] + Diphosphate [cytosol] | several | - | WP_045215172.1 or WP_045216819.1 | -
Fatty-acid-CoA thioesterase (octanoate) | H2O + Octanoyl-CoA (n-C8:0CoA) => CoA + H+ + Octanoate (n-C8:0) | cytosol | - | - | -
Glucosamine-1-phosphate N-acetyltransferase | Acetyl-CoA + D-Glucosamine 1-phosphate => N-Acetyl-D-glucosamine 1-phosphate + CoA + H+ | cytosol | 2.3.1.157 | WP_045212431.1 or WP_045214014.1 or WP_045217741.1 or WP_084590911.1 | -
UDP-N-acetylglucosamine diphosphorylase | N-Acetyl-D-glucosamine 1-phosphate + H+ + UTP => Diphosphate + UDP-N-acetyl-D-glucosamine | cytosol | 2.7.7.23 | WP_045212431.1 or WP_045214014.1 or WP_045217741.1 or WP_084590911.1 | -
UDP-N-acetylglucosamine 1-carboxyvinyltransferase | Phosphoenolpyruvate + UDP-N-acetyl-D-glucosamine => Phosphate + UDP-N-acetyl-3-O-(1-carboxyvinyl)-D-glucosamine | cytosol | 2.5.1.7 | WP_045212088.1 or WP_084591191.1 | -
UDP-N-acetylenolpyruvoylglucosamine reductase | H+ + NADPH + UDP-N-acetyl-3-O-(1-carboxyvinyl)-D-glucosamine => NADP+ + UDP-N-acetylmuramate | cytosol | 1.3.1.98 | WP_045215149.1 or WP_084591190.1 | -
UDP-N-acetylmuramoyl-L-alanine synthetase | L-Alanine + ATP + UDP-N-acetylmuramate => ADP + H+ + Phosphate + UDP-N-acetylmuramoyl-L-alanine | cytosol | 6.3.2.8 | WP_045215150.1 | -
UDP-N-acetylmuramoyl-L-alanyl-D-glutamate synthetase | ATP + D-Glutamate + UDP-N-acetylmuramoyl-L-alanine => ADP + H+ + Phosphate + UDP-N-acetylmuramoyl-L-alanyl-D-glutamate | cytosol | 6.3.2.9 | WP_045215155.1 | -
UDP-N-acetylmuramoyl-L-alanyl-D-glutamyl-meso-2,6-diaminopimelate synthetase | Meso-2,6-Diaminoheptanedioate + ATP + UDP-N-acetylmuramoyl-L-alanyl-D-glutamate => ADP + H+ + Phosphate + UDP-N-acetylmuramoyl-L-alanyl-D-gamma-glutamyl-meso-2,6-diaminopimelate | cytosol | 6.3.2.13 | WP_045215159.1 | -
Alpha-D-glucose cytidylyltransferase | CTP + D-Glucose 1-phosphate + H+ <=> Diphosphate + CDP-glucose | cytosol | 2.7.7.33 | WP_045216480.1 | -
CDP glucose 4 6 dehydratase | CDP-glucose => H2O + CDP-4-dehydro-6-deoxy-D-glucose | cytosol | 4.2.1.45 | - | -
CDP 4 dehydro 6 deoxyglucose reductase | H+ + NADH + CDP-4-dehydro-6-deoxy-D-glucose => H2O + NAD+ + CDP-4-dehydro-3-6-dideoxy-D-glucose | cytosol | - | - | -
CDP abequose synthase | H+ + NADH + CDP-4-dehydro-3-6-dideoxy-D-glucose => NAD+ + CDP-abequose | cytosol | - | - | -
Abequosyl transferase | CDP-abequose + Undecaprenyl diphosphate galactose-rhamnose-mannose => CDP + H+ + Undecaprenyl diphosphate galactose-rhamnose-mannose-abequose | cytosol | - | - | -
O-antigen Acetyl-Transferase | Acetyl-CoA + Undecaprenyl diphosphate galactose-rhamnose-mannose-abequose => CoA + Undecaprenyl diphosphate galactose-rhamnose-mannose-abequose-acetyl | cytosol | - | - | -
Glucose-1-phosphate thymidylyltransferase | DTTP + D-Glucose 1-phosphate + H+ => DTDPglucose + Diphosphate | cytosol | 2.7.7.24 | WP_045212377.1 or WP_045214014.1 or WP_045215355.1 or WP_045216480.1 | -
DTDPglucose 4,6-dehydratase | DTDPglucose => DTDP-4-dehydro-6-deoxy-D-glucose + H2O | cytosol | 4.2.1.46 | WP_045211628.1 or WP_045212419.1 or WP_045214930.1 or WP_084590871.1 | -
DTDP-4-dehydrorhamnose 3,5-epimerase | DTDP-4-dehydro-6-deoxy-D-glucose => DTDP-4-dehydro-6-deoxy-L-mannose | cytosol | 5.1.3.13 | WP_045211626.1 or WP_045216466.1 | -
DTDP-4-dehydrorhamnose reductase | DTDP-4-dehydro-6-deoxy-L-mannose + H+ + NADPH => DTDP-L-rhamnose + NADP+ | cytosol | 1.1.1.133 | WP_045214931.1 | -
Rhamnosyl transferase | DTDP-L-rhamnose + Undecaprenyl diphosphate galactose => DTDP + H+ + Undecaprenyl diphosphate galactose-rhamnose | cytosol | - | - | -
Mannosyl transferase | GDP-D-mannose + Undecaprenyl diphosphate galactose-rhamnose => GDP + H+ + Undecaprenyl diphosphate galactose-rhamnose-mannose | cytosol | - | - | -
UTP-glucose-1-phosphate uridylyltransferase (irreversible) | D-Glucose 1-phosphate + H+ + UTP => Diphosphate + UDPglucose | cytosol | 2.7.7.9 | WP_045212400.1 or WP_045212597.1 | -
UDPglucose 6-dehydrogenase | H2O + 2 NAD+ + UDPglucose => 3 H+ + 2 NADH + UDP-D-glucuronate | cytosol | 1.1.1.22 | WP_045212726.1 or WP_045213706.1 or WP_045215083.1 or WP_045216477.1 | -
Glutamine-fructose-6-phosphate transaminase | D-Fructose 6-phosphate + L-Glutamine => D-Glucosamine 6-phosphate + L-Glutamate | cytosol | 2.6.1.16 | WP_045210930.1 | -
Phosphoglucosamine mutase | D-Glucosamine 1-phosphate <=> D-Glucosamine 6-phosphate | cytosol | 5.4.2.10 | WP_045212415.1 | -
Mannose-1-phosphate guanylyltransferase (GDP) | GDP + H+ + D-Mannose 1-phosphate => GDP-D-mannose + Phosphate | cytosol | 2.7.7.22 | WP_045212431.1 or WP_045215620.1 or WP_045215640.1 | -
Undecaprenyl-diphosphatase | H2O + Undecaprenyl diphosphate => H+ + Phosphate + Undecaprenyl phosphate | cytosol | - | WP_045213572.1 | -
Undecaprenol-phosphate galactosephosphotransferase | 2 H+ + Undecaprenyl phosphate + UDPgalactose => UMP + Undecaprenyl diphosphate galactose | cytosol | - | - | -
Undecaprenyl phosphate 4-amino-4-deoxy L-arabinose synthase | Undecaprenyl phosphate + Uridine 5''-diphospho-{beta}-4-deoxy-4-amino-L-arabinose => Undecaprenyl phosphate-4-amino-4-deoxy-L-arabinose + UDP | cytosol | - | WP_045215333.1 | -
Undecaprenyl phosphate transport (external to cytoplasm) | Undecaprenyl phosphate [extracellular space] => Undecaprenyl phosphate [cytosol] | several | - | - | -

Subsystem: Cell Envelope Biosynthesis